A KEGG organism pathway
Organism: Marinitoga sp. 1137 (Prokaryotes > Bacteria > Thermotogota > Marinitoga)
Derived from the reference map by orthology, which does not show that the pathway is active here.
Only part of this genome's gene assignments is listed here.

## Reactions
Daidzin => Daidzein. Daidzin + H2O <=> Daidzein + beta-D-Glucose (R13051, EC 3.2.1.21). Catalysed by beta-glucosidase: LN42_02595.
Genistin => Genistein. Genistin + H2O <=> Genistein + beta-D-Glucose (R13052, EC 3.2.1.21). Catalysed by beta-glucosidase: LN42_02595.
Isoquercitrin => Quercetin. Isoquercitrin + H2O <=> Quercetin + beta-D-Glucose (R13065, EC 3.2.1.21). Catalysed by beta-glucosidase: LN42_02595.
Naringenin 7-O-beta-D-glucoside => Naringenin. Naringenin 7-O-beta-D-glucoside + H2O <=> Naringenin + beta-D-Glucose (R13081, EC 3.2.1.21). Catalysed by beta-glucosidase: LN42_02595.

This pathway is Degradation of flavonoids - Marinitoga sp. 1137.
KEGG pathway marn00946
Class: Metabolism > Biosynthesis of other secondary metabolites

Flavonoids are polyphenolic compounds with the C6-C3-C6 skeleton structure. Natural flavonoids, including their O-glycoside and C-glycoside forms, are synthesized as plant secondary metabolites and thus ubiquitously found in foods of plant origin. Because of the potential health benefits of dietary flavonoids, there has been much interest in characterizing the involvement of gut microbiome and identifying key metabolites and their interactions. For example, equol metabolized from soy products is known to have estrogenic activity.
